Pathway: Acarbose and validamycin biosynthesis - Paenibacillus hunanensis
KEGG pathway phk00525
Organism: Paenibacillus hunanensis (Prokaryotes > Bacteria > Bacilli > Paenibacillus)
The steps and any description are KEGG's general ones. This genome's genes are matched to them by orthology.
Class: Metabolism > Biosynthesis of other secondary metabolites

[Reactions]
D-Glucose 1-phosphate => dTDP-glucose. dTTP + D-Glucose 1-phosphate <=> Diphosphate + dTDP-glucose (R02328, EC 2.7.7.24). Catalysed by glucose-1-phosphate thymidylyltransferase: SK066_03735.
dTDP-glucose => dTDP-4-oxo-6-deoxy-D-glucose. dTDP-glucose <=> dTDP-4-oxo-6-deoxy-D-glucose + H2O (R06513, EC 4.2.1.46). Catalysed by dTDP-glucose 4,6-dehydratase: rfbB (SK066_03745).

[Compounds on the reference map, across all species]
D-Glucose 1-phosphate; dTDP-glucose; dTDP-4-amino-4,6-dideoxy-D-glucose; Acarbose; dTDP-4-oxo-6-deoxy-D-glucose; Validamycin A; 2-epi-5-epi-Valiolone; 2-epi-5-epi-Valiolone 7-phosphate; 5-epi-Valiolone 7-phosphate; 5-epi-Valiolone; 2-Keto-5-epi-valiolone; Valienone; Valienone 7-phosphate; Salbostatin; Cetoniacytone A; Validoxylamine A; alpha-D-Sedoheptulopyranose 7-phosphate; Acarbose 7IV-phosphate; 5-epi-Valiolol 7-phosphate; 1-epi-Valienol 7-phosphate; 1,7-Diphospho-1-epi-valienol; NDP-1-epi-valienol 7-phosphate; dTDP-acarviose-7-phosphate; 1-epi-Valienol 1-phosphate; NDP-1-epi-valienol; Salbostatin 6'-phosphate; Validamine 7-phosphate; Validone 7-phosphate; Validoxylamine A 7'-phosphate; 2-Amino-5-epi-valiolone; 2-Aminovalienone; Cetoniacytone B; Validamycin B; Valienol 1-phosphate; GDP-valienol; Valienol 7-phosphate

[Related pathways]
Pentose phosphate pathway; Amino sugar and nucleotide sugar metabolism
